MapMan bin: RNA processing > RNA surveillance > exosome complex > associated co-factor activities > exoribonuclease (Dis3/RRP44)
Species: Lotus japonicus
Database: MapMan bin assignment (PLAZA 5.0)
Identifier: 16.4.1.2.2
Parent bin: RNA processing > RNA surveillance > exosome complex > associated co-factor activities

Genes assigned to this bin (1):
- Lj4g0016756
